# Inositol phosphate metabolism - Caprimulgus europaeus (Eurasian nightjar)
KEGG pathway ceur00562
Organism: Caprimulgus europaeus (Eurasian nightjar)
The steps and any description are KEGG's general ones. This genome's genes are matched to them by orthology.
Only part of this genome's gene assignments is listed here.
Class: Metabolism > Carbohydrate metabolism

Inositol phosphate metabolism, PI=> PIP2 => Ins(1,4,5)P3 => Ins(1,3,4,5)P4 (module M00130, complete in this genome):
(1) 1-Phosphatidyl-D-myo-inositol => 1-Phosphatidyl-1D-myo-inositol 4-phosphate. ATP + 1-Phosphatidyl-D-myo-inositol <=> ADP + 1-Phosphatidyl-1D-myo-inositol 4-phosphate (R03361, EC 2.7.1.67). Catalysed by phosphatidylinositol 4-kinase B: PI4KB (306730120).
(2) 1-Phosphatidyl-1D-myo-inositol 4-phosphate => 1-Phosphatidyl-D-myo-inositol 4,5-bisphosphate. ATP + 1-Phosphatidyl-1D-myo-inositol 4-phosphate <=> ADP + 1-Phosphatidyl-D-myo-inositol 4,5-bisphosphate (R03469, EC 2.7.1.68). Catalysed by 1-phosphatidylinositol-4-phosphate 5-kinase: PIP5K1C (306729666), PIP5K1A (306730121), PIP5K1B (306731809).
(3) 1-Phosphatidyl-D-myo-inositol 4,5-bisphosphate => D-myo-Inositol 1,4,5-trisphosphate. 1-Phosphatidyl-D-myo-inositol 4,5-bisphosphate + H2O <=> D-myo-Inositol 1,4,5-trisphosphate + 1,2-Diacyl-sn-glycerol (R03435, EC 3.1.4.11). Catalysed by phosphatidylinositol phospholipase C, gamma-1: LOC306716960 (306716960), PLCG1 (306726092); phosphatidylinositol phospholipase C, delta: PLCD1 (306720402), PLCD4 (306722951), PLCD3 (306728983); phosphatidylinositol phospholipase C, beta: PLCB4 (306716209), PLCB2 (306725451), PLCB1 (306732237); phosphatidylinositol phospholipase C, gamma-2: PLCG2 (306724580); phosphatidylinositol phospholipase C, eta: PLCH1 (306721343), PLCH2 (306728182).
(4) D-myo-Inositol 1,4,5-trisphosphate => 1D-myo-Inositol 1,3,4,5-tetrakisphosphate. ATP + D-myo-Inositol 1,4,5-trisphosphate <=> ADP + 1D-myo-Inositol 1,3,4,5-tetrakisphosphate (R03433, EC 2.7.1.127). Catalysed by 1D-myo-inositol-triphosphate 3-kinase: ITPKB (306716198), ITPKA (306722057).

Inositol phosphate metabolism, Ins(1,3,4)P3 => phytate (module M00132, complete in this genome):
(1) 1D-myo-Inositol 1,3,4-trisphosphate => 1D-myo-Inositol 1,3,4,6-tetrakisphosphate. ATP + 1D-myo-Inositol 1,3,4-trisphosphate <=> ADP + 1D-myo-Inositol 1,3,4,6-tetrakisphosphate (R03429, EC 2.7.1.159). Catalysed by inositol-1,3,4-trisphosphate 5/6-kinase / inositol-tetrakisphosphate 1-kinase: ITPK1 (306722348).
(2) 1D-myo-Inositol 1,3,4,6-tetrakisphosphate => 1D-myo-Inositol 1,3,4,5,6-pentakisphosphate. ATP + 1D-myo-Inositol 1,3,4,6-tetrakisphosphate <=> ADP + 1D-myo-Inositol 1,3,4,5,6-pentakisphosphate (R03478, EC 2.7.1.140). Catalysed by inositol-polyphosphate multikinase: IPMK (306719664).
(3) 1D-myo-Inositol 1,3,4,5,6-pentakisphosphate => Phytic acid. Phytic acid + ADP <=> 1D-myo-Inositol 1,3,4,5,6-pentakisphosphate + ATP (R05202, EC 2.7.1.158). Catalysed by inositol-pentakisphosphate 2-kinase: IPPK (306724232).

Inositol phosphate metabolism, Ins(1,3,4,5)P4 => Ins(1,3,4)P3 => myo-inositol (module M00131, partly present):
(1) 1D-myo-Inositol 1,3,4,5-tetrakisphosphate => 1D-myo-Inositol 1,3,4-trisphosphate. 1D-myo-Inositol 1,3,4,5-tetrakisphosphate + H2O <=> 1D-myo-Inositol 1,3,4-trisphosphate + Orthophosphate (R03430, EC 3.1.3.56). Catalysed by inositol polyphosphate 5-phosphatase INPP5J/K: INPP5J (306726787).
(2) 1D-myo-Inositol 1,3,4-trisphosphate => D-myo-Inositol 3,4-bisphosphate. Reaction R03427.
(3) D-myo-Inositol 3,4-bisphosphate => 1D-myo-Inositol 3-phosphate. D-myo-Inositol 3,4-bisphosphate + H2O <=> 1D-myo-Inositol 3-phosphate + Orthophosphate (R04372, EC 3.1.3.66). Catalysed by inositol polyphosphate-4-phosphatase: INPP4B (306717890), INPP4A (306719504).
(4) 1D-myo-Inositol 3-phosphate => myo-Inositol. 1D-myo-Inositol 3-phosphate + H2O <=> myo-Inositol + Orthophosphate (R01187, EC 3.1.3.25). Catalysed by myo-inositol-1(or 4)-monophosphatase: IMPA2 (306716408), IMPA1 (306717170).

Further reactions:
  1-Phosphatidyl-D-myo-inositol => Inositol 1-phosphate. 1-Phosphatidyl-D-myo-inositol + H2O <=> Inositol 1-phosphate + 1,2-Diacyl-sn-glycerol (R03332, EC 3.1.4.11, 4.6.1.13). Catalysed by phosphatidylinositol phospholipase C, gamma-1: LOC306716960, PLCG1; 1-phosphatidylinositol phosphodiesterase: LOC306723392 (306723392); phosphatidylinositol phospholipase C, delta: PLCD1, PLCD4, PLCD3; phosphatidylinositol phospholipase C, beta: PLCB4, PLCB2, PLCB1; phosphatidylinositol phospholipase C, gamma-2: PLCG2; phosphatidylinositol phospholipase C, eta: PLCH1, PLCH2.
  Inositol 1-phosphate => myo-Inositol. Inositol 1-phosphate + H2O <=> myo-Inositol + Orthophosphate (R01185, EC 3.1.3.25). Catalysed by myo-inositol-1(or 4)-monophosphatase: IMPA2, IMPA1.
  Glycerone phosphate => D-Glyceraldehyde 3-phosphate. D-Glyceraldehyde 3-phosphate <=> Glycerone phosphate (R01015, EC 5.3.1.1). Catalysed by triosephosphate isomerase (TIM): TPI1 (306721629).
  1-Phosphatidyl-D-myo-inositol => 1-Phosphatidyl-1D-myo-inositol 3-phosphate. ATP + 1-Phosphatidyl-D-myo-inositol <=> ADP + 1-Phosphatidyl-1D-myo-inositol 3-phosphate (R03362, EC 2.7.1.137, 2.7.1.154). Catalysed by phosphatidylinositol 3-kinase: PIK3C3 (306731847); phosphatidylinositol-4-phosphate 3-kinase: PIK3C2G (306718603), PIK3C2A (306725132), PIK3C2B (306729229).
  1-Phosphatidyl-1D-myo-inositol 3-phosphate => 1-Phosphatidyl-D-myo-inositol. 1-Phosphatidyl-1D-myo-inositol 3-phosphate + H2O <=> 1-Phosphatidyl-D-myo-inositol + Orthophosphate (R03363, EC 3.1.3.67). Catalysed by phosphatidylinositol-3,4,5-trisphosphate 3-phosphatase and dual-specificity protein phosphatase PTEN: PTEN (306719408).
  Phosphatidylinositol-3,4,5-trisphosphate => 1-Phosphatidyl-D-myo-inositol 4,5-bisphosphate. Phosphatidylinositol-3,4,5-trisphosphate + H2O <=> 1-Phosphatidyl-D-myo-inositol 4,5-bisphosphate + Orthophosphate (R04513, EC 3.1.3.67). Catalysed by phosphatidylinositol-3,4,5-trisphosphate 3-phosphatase and dual-specificity protein phosphatase PTEN: PTEN.
  1-Phosphatidyl-D-myo-inositol 4,5-bisphosphate => 1-Phosphatidyl-1D-myo-inositol 4-phosphate. 1-Phosphatidyl-D-myo-inositol 4,5-bisphosphate + H2O <=> 1-Phosphatidyl-1D-myo-inositol 4-phosphate + Orthophosphate (R04404, EC 3.1.3.36). Catalysed by inositol polyphosphate 5-phosphatase INPP5E: INPP5E (306727824); synaptojanin: SYNJ2 (306730970), SYNJ1 (306732728).
  1-Phosphatidyl-1D-myo-inositol 4-phosphate => 1-Phosphatidyl-1D-myo-inositol 3,4-bisphosphate. ATP + 1-Phosphatidyl-1D-myo-inositol 4-phosphate <=> ADP + 1-Phosphatidyl-1D-myo-inositol 3,4-bisphosphate (R05795, EC 2.7.1.154). Catalysed by phosphatidylinositol-4-phosphate 3-kinase: PIK3C2G, PIK3C2A, PIK3C2B.
  1-Phosphatidyl-1D-myo-inositol 3,4-bisphosphate => 1-Phosphatidyl-1D-myo-inositol 3-phosphate. 1-Phosphatidyl-1D-myo-inositol 3,4-bisphosphate + H2O <=> 1-Phosphatidyl-1D-myo-inositol 3-phosphate + Orthophosphate (R07299, EC 3.1.3.66). Catalysed by inositol polyphosphate-4-phosphatase: INPP4B, INPP4A.
  1-Phosphatidyl-1D-myo-inositol 3,5-bisphosphate => 1-Phosphatidyl-1D-myo-inositol 5-phosphate. 1-Phosphatidyl-1D-myo-inositol 3,5-bisphosphate + H2O <=> 1-Phosphatidyl-1D-myo-inositol 5-phosphate + Orthophosphate (R10928, EC 3.1.3.95). Catalysed by myotubularin-related protein 1/2: MTMR2 (306723978), MTMR1 (306724829); myotubularin-related protein 3/4: MTMR3 (306726542), MTMR4 (306727465); myotubularin-related protein 14: MTMR14 (306723975).
  1-Phosphatidyl-1D-myo-inositol 5-phosphate => 1-Phosphatidyl-D-myo-inositol 4,5-bisphosphate. ATP + 1-Phosphatidyl-1D-myo-inositol 5-phosphate <=> ADP + 1-Phosphatidyl-D-myo-inositol 4,5-bisphosphate (R05803, EC 2.7.1.149). Catalysed by 1-phosphatidylinositol-5-phosphate 4-kinase: PIP4K2A (306720792), PIP4K2B (306728964).
  1-Phosphatidyl-D-myo-inositol 4,5-bisphosphate => Phosphatidylinositol-3,4,5-trisphosphate. ATP + 1-Phosphatidyl-D-myo-inositol 4,5-bisphosphate <=> ADP + Phosphatidylinositol-3,4,5-trisphosphate (R04545, EC 2.7.1.153). Catalysed by phosphatidylinositol-4,5-bisphosphate 3-kinase catalytic subunit alpha/beta/delta: PIK3CB (306721066), PIK3CA (306721370), PIK3CD (306728021); phosphatidylinositol-4,5-bisphosphate 3-kinase catalytic subunit gamma: PIK3CG (306718930).
  Phosphatidylinositol-3,4,5-trisphosphate => 1-Phosphatidyl-1D-myo-inositol 3,4-bisphosphate. Phosphatidylinositol-3,4,5-trisphosphate + H2O <=> 1-Phosphatidyl-1D-myo-inositol 3,4-bisphosphate + Orthophosphate (R09827, EC 3.1.3.36, 3.1.3.86). Catalysed by phosphatidylinositol-3,4,5-trisphosphate 5-phosphatase 2: INPPL1 (306726177); inositol polyphosphate 5-phosphatase INPP5E: INPP5E; synaptojanin: SYNJ2, SYNJ1.
  1-Phosphatidyl-1D-myo-inositol 3,5-bisphosphate => 1-Phosphatidyl-1D-myo-inositol 3-phosphate. 1-Phosphatidyl-1D-myo-inositol 3,5-bisphosphate + H2O <=> 1-Phosphatidyl-1D-myo-inositol 3-phosphate + Orthophosphate (R12124, EC 3.1.3.-). Catalysed by phosphatidylinositol 3,5-bisphosphate 5-phosphatase: FIG4 (306731810).
  1-Phosphatidyl-1D-myo-inositol 4-phosphate => 1-Phosphatidyl-D-myo-inositol. 1-Phosphatidyl-1D-myo-inositol 4-phosphate + H2O <=> 1-Phosphatidyl-D-myo-inositol + Orthophosphate (R11680, EC 3.1.3.-). Catalysed by phosphatidylinositol 4-phosphatase: SACM1L (306720846); phosphatidylinositol 4-phosphatase: INPP5F (306719573).
  D-myo-Inositol 1,4,5-trisphosphate => 1D-myo-Inositol 1,4-bisphosphate. D-myo-Inositol 1,4,5-trisphosphate + H2O <=> 1D-myo-Inositol 1,4-bisphosphate + Orthophosphate (R03394, EC 3.1.3.56). Catalysed by inositol polyphosphate 5-phosphatase INPP5J/K: INPP5J.
  myo-Inositol 4-phosphate => myo-Inositol. myo-Inositol 4-phosphate + H2O <=> myo-Inositol + Orthophosphate (R01186, EC 3.1.3.25). Catalysed by myo-inositol-1(or 4)-monophosphatase: IMPA2, IMPA1.
  D-myo-Inositol 1,4,5-trisphosphate => 1D-myo-Inositol 1,4,5,6-tetrakisphosphate. ATP + D-myo-Inositol 1,4,5-trisphosphate <=> ADP + 1D-myo-Inositol 1,4,5,6-tetrakisphosphate (R05800, EC 2.7.1.151). Catalysed by inositol-polyphosphate multikinase: IPMK.
  1D-myo-Inositol 1,4,5,6-tetrakisphosphate => 1D-myo-Inositol 1,3,4,5,6-pentakisphosphate. ATP + 1D-myo-Inositol 1,4,5,6-tetrakisphosphate <=> ADP + 1D-myo-Inositol 1,3,4,5,6-pentakisphosphate (R05801, EC 2.7.1.151). Catalysed by inositol-polyphosphate multikinase: IPMK.
  1D-myo-Inositol 1,3,4,5-tetrakisphosphate => D-myo-Inositol 1,4,5-trisphosphate. 1D-myo-Inositol 1,3,4,5-tetrakisphosphate + H2O <=> D-myo-Inositol 1,4,5-trisphosphate + Orthophosphate (R03434, EC 3.1.3.62). Catalysed by multiple inositol-polyphosphate phosphatase / 2,3-bisphosphoglycerate 3-phosphatase: MINPP1 (306719836).
  1D-myo-Inositol 1,3,4-trisphosphate => 1D-myo-Inositol 1,3,4,5-tetrakisphosphate. ATP + 1D-myo-Inositol 1,3,4-trisphosphate <=> ADP + 1D-myo-Inositol 1,3,4,5-tetrakisphosphate (R03428, EC 2.7.1.159). Catalysed by inositol-1,3,4-trisphosphate 5/6-kinase / inositol-tetrakisphosphate 1-kinase: ITPK1.
  Phytic acid => 1-Diphosinositol pentakisphosphate. ATP + Phytic acid <=> ADP + 1-Diphosinositol pentakisphosphate (R05799, EC 2.7.4.24). Catalysed by inositol-hexakisphosphate/diphosphoinositol-pentakisphosphate 1-kinase: PPIP5K1 (306719816), PPIP5K2 (306731525).
  5-PP-InsP5 => 1D-myo-Inositol 1,5-bis(diphosphate) 2,3,4,6-tetrakisphosphate. ATP + 5-PP-InsP5 <=> ADP + 1D-myo-Inositol 1,5-bis(diphosphate) 2,3,4,6-tetrakisphosphate (R08964, EC 2.7.4.24). Catalysed by inositol-hexakisphosphate/diphosphoinositol-pentakisphosphate 1-kinase: PPIP5K1, PPIP5K2.
  1D-myo-Inositol 3,4,5,6-tetrakisphosphate <=> 1D-myo-Inositol 1,3,4,5,6-pentakisphosphate. ATP + 1D-myo-Inositol 3,4,5,6-tetrakisphosphate <=> ADP + 1D-myo-Inositol 1,3,4,5,6-pentakisphosphate (R03479, EC 2.7.1.134). Catalysed by inositol-1,3,4-trisphosphate 5/6-kinase / inositol-tetrakisphosphate 1-kinase: ITPK1.
  D-Glucose 6-phosphate <=> 1D-myo-Inositol 3-phosphate (R07324, EC 5.5.1.4). Catalysed by myo-inositol-1-phosphate synthase: ISYNA1 (306729711).

Modules complete in this genome:
  Inositol phosphate metabolism, PI=> PIP2 => Ins(1,4,5)P3 => Ins(1,3,4,5)P4 (M00130)
  Inositol phosphate metabolism, Ins(1,3,4)P3 => phytate (M00132)
